Pathway: O-Antigen nucleotide sugar biosynthesis - Xenorhabdus griffiniae
KEGG pathway xgr00541
Organism: Xenorhabdus griffiniae (Prokaryotes > Bacteria > Enterobacteria > Xenorhabdus)
The steps and any description are KEGG's general ones. This genome's genes are matched to them by orthology.
Only part of this genome's gene assignments is listed here.
Class: Metabolism > Glycan biosynthesis and metabolism

[Und-P-alpha-L-Ara4N biosynthesis, UDP-Glc => UDP-L-Ara4FN => Und-P-alpha-L-Ara4N (module M00761, complete in this genome)]
1) UDP-glucose => UDP-glucuronate. UDP-glucose + H2O + 2 NAD+ <=> UDP-glucuronate + 2 NADH + 2 H+ (R00286, EC 1.1.1.22). Catalysed by UDPglucose 6-dehydrogenase: QL128_09800.
2) UDP-glucuronate => UDP-L-Ara4O. UDP-glucuronate + NAD+ <=> UDP-L-Ara4O + CO2 + NADH + H+ (R07658, EC 1.1.1.305). Catalysed by UDP-4-amino-4-deoxy-L-arabinose formyltransferase / UDP-glucuronic acid dehydrogenase (UDP-4-keto-hexauronic acid decarboxylating): arnA (QL128_09260).
3) UDP-L-Ara4O => UDP-L-Ara4N. UDP-L-Ara4O + L-Glutamate <=> UDP-L-Ara4N + 2-Oxoglutarate (R07659, EC 2.6.1.87). Catalysed by UDP-4-amino-4-deoxy-L-arabinose-oxoglutarate aminotransferase: arnB (QL128_09250).
4) UDP-L-Ara4N => UDP-L-Ara4FN. 10-Formyltetrahydrofolate + UDP-L-Ara4N <=> Tetrahydrofolate + UDP-L-Ara4FN (R07660, EC 2.1.2.13). Catalysed by UDP-4-amino-4-deoxy-L-arabinose formyltransferase / UDP-glucuronic acid dehydrogenase (UDP-4-keto-hexauronic acid decarboxylating): arnA.
5) UDP-L-Ara4FN => Undecaprenyl phosphate alpha-L-Ara4FN. UDP-L-Ara4FN + di-trans,poly-cis-Undecaprenyl phosphate <=> Undecaprenyl phosphate alpha-L-Ara4FN + UDP (R07661, EC 2.4.2.53). Catalysed by undecaprenyl-phosphate 4-deoxy-4-formamido-L-arabinose transferase: arnC (QL128_09255).
6) Undecaprenyl phosphate alpha-L-Ara4FN => Undecaprenyl phosphate alpha-L-Ara4N. Undecaprenyl phosphate alpha-L-Ara4FN + H2O <=> Undecaprenyl phosphate alpha-L-Ara4N + Formate (R07662, EC 3.5.1.-). Catalysed by undecaprenyl phosphate-alpha-L-ara4FN deformylase: arnD (QL128_09265).

[ADP-LDmanHep biosynthesis, sedoheptulose-7P => ADP-LDmanHep (module M00064, complete in this genome)]
1) Sedoheptulose 7-phosphate <=> D-glycero-beta-D-manno-Heptose 7-phosphate (R05645, EC 5.3.1.28). Catalysed by D-sedoheptulose 7-phosphate isomerase: lpcA (QL128_14465).
2) D-glycero-beta-D-manno-Heptose 7-phosphate => D-glycero-beta-D-manno-Heptose 1,7-bisphosphate. ATP + D-glycero-beta-D-manno-Heptose 7-phosphate <=> ADP + D-glycero-beta-D-manno-Heptose 1,7-bisphosphate (R05646, EC 2.7.1.167). Catalysed by D-beta-D-heptose 7-phosphate kinase / D-beta-D-heptose 1-phosphate adenosyltransferase: hldE (QL128_18530).
3) D-glycero-beta-D-manno-Heptose 1,7-bisphosphate => D-glycero-beta-D-manno-Heptose 1-phosphate. D-glycero-beta-D-manno-Heptose 1,7-bisphosphate + H2O <=> D-glycero-beta-D-manno-Heptose 1-phosphate + Orthophosphate (R05647, EC 3.1.3.82). Catalysed by D-glycero-D-manno-heptose 1,7-bisphosphate phosphatase: gmhB (QL128_03315).
4) D-glycero-beta-D-manno-Heptose 1-phosphate => ADP-D-glycero-beta-D-manno-heptose. ATP + D-glycero-beta-D-manno-Heptose 1-phosphate <=> Diphosphate + ADP-D-glycero-beta-D-manno-heptose (R05644, EC 2.7.7.70). Catalysed by D-beta-D-heptose 7-phosphate kinase / D-beta-D-heptose 1-phosphate adenosyltransferase: hldE.
5) ADP-D-glycero-beta-D-manno-heptose <=> ADP-L-glycero-beta-D-manno-heptose (R05176, EC 5.1.3.20). Catalysed by ADP-L-glycero-D-manno-heptose 6-epimerase: rfaD (QL128_20590).

[UDP-ManNAc3NAcA biosynthesis, UDP-GlcNAc => UDP-ManNAc3NAcA (module M01035, complete in this genome)]
1) UDP-N-acetyl-alpha-D-glucosamine => UDP-N-acetyl-2-amino-2-deoxy-D-glucuronate. UDP-N-acetyl-alpha-D-glucosamine + 2 NAD+ + H2O <=> UDP-N-acetyl-2-amino-2-deoxy-D-glucuronate + 2 NADH + 2 H+ (R00421, EC 1.1.1.136). Catalysed by UDP-N-acetyl-D-glucosamine dehydrogenase: QL128_20440.
2) UDP-N-acetyl-2-amino-2-deoxy-D-glucuronate => UDP-2-acetamido-2-deoxy-alpha-D-ribo-hex-3-uluronate. UDP-N-acetyl-2-amino-2-deoxy-D-glucuronate + NAD+ <=> UDP-2-acetamido-2-deoxy-alpha-D-ribo-hex-3-uluronate + NADH + H+ (R10140, EC 1.1.1.335). Catalysed by UDP-N-acetyl-2-amino-2-deoxyglucuronate dehydrogenase: QL128_20445.
3) UDP-2-acetamido-2-deoxy-alpha-D-ribo-hex-3-uluronate => UDP-2-acetamido-3-amino-2,3-dideoxy-alpha-D-glucuronate. UDP-2-acetamido-2-deoxy-alpha-D-ribo-hex-3-uluronate + L-Glutamate <=> UDP-2-acetamido-3-amino-2,3-dideoxy-alpha-D-glucuronate + 2-Oxoglutarate (R10141, EC 2.6.1.98). Catalysed by UDP-2-acetamido-2-deoxy-ribo-hexuluronate aminotransferase: QL128_20455.
4) UDP-2-acetamido-3-amino-2,3-dideoxy-alpha-D-glucuronate => UDP-2,3-diacetamido-2,3-dideoxy-alpha-D-glucuronate. Acetyl-CoA + UDP-2-acetamido-3-amino-2,3-dideoxy-alpha-D-glucuronate <=> CoA + UDP-2,3-diacetamido-2,3-dideoxy-alpha-D-glucuronate (R10100, EC 2.3.1.201). Catalysed by UDP-2-acetamido-3-amino-2,3-dideoxy-glucuronate N-acetyltransferase: QL128_20450.
5) UDP-2,3-diacetamido-2,3-dideoxy-alpha-D-glucuronate <=> UDP-2,3-diacetamido-2,3-dideoxy-alpha-D-mannuronate (R09600, EC 5.1.3.23). Catalysed by UDP-GlcNAc3NAcA epimerase: wecB (QL128_20510).

[CMP-KDO biosynthesis, ribulose-5P => CMP-KDO (module M00063, complete in this genome)]
1) D-Ribulose 5-phosphate <=> D-Arabinose 5-phosphate. D-Arabinose 5-phosphate <=> D-Ribulose 5-phosphate (R01530, EC 5.3.1.13). Catalysed by arabinose-5-phosphate isomerase: kdsD (QL128_02405).
2) D-Arabinose 5-phosphate => 3-Deoxy-D-manno-octulosonate 8-phosphate. 3-Deoxy-D-manno-octulosonate 8-phosphate + Orthophosphate <=> Phosphoenolpyruvate + D-Arabinose 5-phosphate + H2O (R03254, EC 2.5.1.55). Catalysed by 2-dehydro-3-deoxyphosphooctonate aldolase (KDO 8-P synthase): kdsA (QL128_11125).
3) 3-Deoxy-D-manno-octulosonate 8-phosphate => 3-Deoxy-D-manno-octulosonate. 3-Deoxy-D-manno-octulosonate 8-phosphate + H2O <=> 3-Deoxy-D-manno-octulosonate + Orthophosphate (R03350, EC 3.1.3.45). Catalysed by 3-deoxy-D-manno-octulosonate 8-phosphate phosphatase (KDO 8-P phosphatase): kdsC (QL128_02400).
4) 3-Deoxy-D-manno-octulosonate => CMP-3-deoxy-D-manno-octulosonate. CTP + 3-Deoxy-D-manno-octulosonate <=> Diphosphate + CMP-3-deoxy-D-manno-octulosonate (R03351, EC 2.7.7.38). Catalysed by 3-deoxy-manno-octulosonate cytidylyltransferase (CMP-KDO synthetase): kdsB (QL128_12610).

[dTDP-D-Fuc4NAc biosynthesis, Glc-1P => dTDP-D-Fuc4NAc (module M01025, complete in this genome)]
1) D-Glucose 1-phosphate => dTDP-glucose. dTTP + D-Glucose 1-phosphate <=> Diphosphate + dTDP-glucose (R02328, EC 2.7.7.24). Catalysed by glucose-1-phosphate thymidylyltransferase: rfbA (QL128_19690).
2) dTDP-glucose => dTDP-4-oxo-6-deoxy-D-glucose. dTDP-glucose <=> dTDP-4-oxo-6-deoxy-D-glucose + H2O (R06513, EC 4.2.1.46). Catalysed by dTDP-glucose 4,6-dehydratase: rffG (QL128_19695).
3) dTDP-4-oxo-6-deoxy-D-glucose => dTDP-4-amino-4,6-dideoxy-D-galactose. dTDP-4-amino-4,6-dideoxy-D-galactose + 2-Oxoglutarate <=> dTDP-4-oxo-6-deoxy-D-glucose + L-Glutamate (R04438, EC 2.6.1.59). Catalysed by dTDP-4-amino-4,6-dideoxygalactose transaminase: rffA (QL128_19680).
4) dTDP-4-amino-4,6-dideoxy-D-galactose => dTDP-4-acetamido-4,6-dideoxy-alpha-D-galactose. Acetyl-CoA + dTDP-4-amino-4,6-dideoxy-D-galactose <=> CoA + dTDP-4-acetamido-4,6-dideoxy-alpha-D-galactose (R10142, EC 2.3.1.210). Catalysed by dTDP-4-amino-4,6-dideoxy-D-galactose acyltransferase: rffC (QL128_19685).

[UDP-ManNAcA biosynthesis, UDP-GlcNAc => UDP-ManNAcA (module M01014, complete in this genome)]
1) UDP-N-acetyl-alpha-D-glucosamine <=> UDP-N-acetyl-D-mannosamine (R00420, EC 5.1.3.14). Catalysed by UDP-N-acetylglucosamine 2-epimerase (non-hydrolysing): wecB (QL128_19705).
2) UDP-N-acetyl-D-mannosamine => UDP-N-acetyl-D-mannosaminouronate. UDP-N-acetyl-D-mannosamine + 2 NAD+ + H2O <=> UDP-N-acetyl-D-mannosaminouronate + 2 NADH + 2 H+ (R03317, EC 1.1.1.336). Catalysed by UDP-N-acetyl-D-mannosaminuronic acid dehydrogenase: wecC (QL128_19700).

[GDP-DDmanHep biosynthesis, sedoheptulose-7P => GDP-DDmanHep (module M01028, partly present)]
1) Sedoheptulose 7-phosphate <=> D-glycero-alpha-D-manno-Heptose 7-phosphate (R09769, EC 5.3.1.28). Catalysed by D-sedoheptulose 7-phosphate isomerase: lpcA.
2) D-glycero-alpha-D-manno-Heptose 7-phosphate => D-glycero-alpha-D-manno-Heptose 1,7-bisphosphate. Reaction R09770.
3) D-glycero-alpha-D-manno-Heptose 1,7-bisphosphate => D-glycero-alpha-D-manno-Heptose 1-phosphate. D-glycero-alpha-D-manno-Heptose 1,7-bisphosphate + H2O <=> D-glycero-alpha-D-manno-Heptose 1-phosphate + Orthophosphate (R09771, EC 3.1.3.83). Catalysed by D-glycero-D-manno-heptose 1,7-bisphosphate phosphatase: gmhB.
4) D-glycero-alpha-D-manno-Heptose 1-phosphate => GDP-D-glycero-alpha-D-manno-heptose. Reaction R09772.

[Further reactions]
  UDP-N-acetyl-alpha-D-glucosamine => UDP-2-acetamido-4-dehydro-2,6-dideoxyglucose. UDP-N-acetyl-alpha-D-glucosamine <=> UDP-2-acetamido-4-dehydro-2,6-dideoxyglucose + H2O (R10266, EC 4.2.1.135). Catalysed by UDP-N-acetylglucosamine 4,6-dehydratase: QL128_20530.
  D-Glucose 1-phosphate <=> UDP-glucose. UTP + D-Glucose 1-phosphate <=> Diphosphate + UDP-glucose (R00289, EC 2.7.7.9). Catalysed by UTP--glucose-1-phosphate uridylyltransferase: galU (QL128_09795).
  N-Acetyl-alpha-D-glucosamine 1-phosphate => UDP-N-acetyl-alpha-D-glucosamine. UTP + N-Acetyl-alpha-D-glucosamine 1-phosphate <=> Diphosphate + UDP-N-acetyl-alpha-D-glucosamine (R00416, EC 2.7.7.23). Catalysed by bifunctional UDP-N-acetylglucosamine pyrophosphorylase / glucosamine-1-phosphate N-acetyltransferase: glmU (QL128_00080).

[Modules complete in this genome]
  CMP-KDO biosynthesis, ribulose-5P => CMP-KDO (M00063)
  ADP-LDmanHep biosynthesis, sedoheptulose-7P => ADP-LDmanHep (M00064)
  Und-P-alpha-L-Ara4N biosynthesis, UDP-Glc => UDP-L-Ara4FN => Und-P-alpha-L-Ara4N (M00761)
  UDP-ManNAc3NAcA biosynthesis, UDP-GlcNAc => UDP-ManNAc3NAcA (M01035)
  UDP-ManNAcA biosynthesis, UDP-GlcNAc => UDP-ManNAcA (M01014)
  dTDP-D-Fuc4NAc biosynthesis, Glc-1P => dTDP-D-Fuc4NAc (M01025)
